# Protein biosynthesis > organelle machinery > mitochondrial ribosome > large ribosomal subunit proteome > component mtRPL22

Organism: Davidia involucrata
Source: MapMan bin assignment (PLAZA 5.0)

Genes assigned to this bin (1):
- Dinv25067

Identifier: 17.7.1.1.21
Parent bin: Protein biosynthesis > organelle machinery > mitochondrial ribosome > large ribosomal subunit proteome
